A KEGG organism pathway
Organism: Psychrobacter urativorans (Prokaryotes > Bacteria > other Gammaproteobacteria > Psychrobacter)
Genes are placed on KEGG's reference pathway by orthology. The organism may not use every step.

## Reaction sequence 1
1) 5-Phospho-alpha-D-ribose 1-diphosphate + L-Glutamine => 5-Phosphoribosylamine. 5-Phosphoribosylamine + Diphosphate + L-Glutamate <=> L-Glutamine + 5-Phospho-alpha-D-ribose 1-diphosphate + H2O (R01072, EC 2.4.2.14). Catalysed by amidophosphoribosyltransferase: AOC03_02095.
2) 5-Phosphoribosylamine => 5'-Phosphoribosylglycinamide. ATP + 5-Phosphoribosylamine + Glycine <=> ADP + Orthophosphate + 5'-Phosphoribosylglycinamide (R04144, EC 6.3.4.13). Catalysed by phosphoribosylamine---glycine ligase: AOC03_01790.
3) 5'-Phosphoribosylglycinamide => 5'-Phosphoribosyl-N-formylglycinamide. 10-Formyltetrahydrofolate + 5'-Phosphoribosylglycinamide <=> Tetrahydrofolate + 5'-Phosphoribosyl-N-formylglycinamide (R04325, EC 2.1.2.2). Catalysed by phosphoribosylglycinamide formyltransferase 1: AOC03_09725.
4) 5'-Phosphoribosyl-N-formylglycinamide => 2-(Formamido)-N1-(5'-phosphoribosyl)acetamidine. ATP + 5'-Phosphoribosyl-N-formylglycinamide + L-Glutamine + H2O <=> ADP + Orthophosphate + 2-(Formamido)-N1-(5'-phosphoribosyl)acetamidine + L-Glutamate (R04463, EC 6.3.5.3). Catalysed by phosphoribosylformylglycinamidine synthase: AOC03_07470.
5) 2-(Formamido)-N1-(5'-phosphoribosyl)acetamidine => Aminoimidazole ribotide. ATP + 2-(Formamido)-N1-(5'-phosphoribosyl)acetamidine <=> ADP + Orthophosphate + Aminoimidazole ribotide (R04208, EC 6.3.3.1). Catalysed by phosphoribosylformylglycinamidine cyclo-ligase: AOC03_09730.
6) Aminoimidazole ribotide => 5-Carboxyamino-1-(5-phospho-D-ribosyl)imidazole. ATP + Aminoimidazole ribotide + HCO3- <=> ADP + Orthophosphate + 5-Carboxyamino-1-(5-phospho-D-ribosyl)imidazole (R07404, EC 6.3.4.18). Catalysed by 5-(carboxyamino)imidazole ribonucleotide synthase: AOC03_07975.
7) 5-Carboxyamino-1-(5-phospho-D-ribosyl)imidazole <=> 1-(5-Phospho-D-ribosyl)-5-amino-4-imidazolecarboxylate (R07405, EC 5.4.99.18). Catalysed by 5-(carboxyamino)imidazole ribonucleotide mutase: AOC03_07980.
8) 1-(5-Phospho-D-ribosyl)-5-amino-4-imidazolecarboxylate <=> 1-(5'-Phosphoribosyl)-5-amino-4-(N-succinocarboxamide)-imidazole. ATP + 1-(5-Phospho-D-ribosyl)-5-amino-4-imidazolecarboxylate + L-Aspartate <=> ADP + Orthophosphate + 1-(5'-Phosphoribosyl)-5-amino-4-(N-succinocarboxamide)-imidazole (R04591, EC 6.3.2.6). Catalysed by phosphoribosylaminoimidazole-succinocarboxamide synthase: AOC03_07220.
9) 1-(5'-Phosphoribosyl)-5-amino-4-(N-succinocarboxamide)-imidazole <=> 1-(5'-Phosphoribosyl)-5-amino-4-imidazolecarboxamide. 1-(5'-Phosphoribosyl)-5-amino-4-(N-succinocarboxamide)-imidazole <=> Fumarate + 1-(5'-Phosphoribosyl)-5-amino-4-imidazolecarboxamide (R04559, EC 4.3.2.2). Catalysed by adenylosuccinate lyase: AOC03_00470.
10) 1-(5'-Phosphoribosyl)-5-amino-4-imidazolecarboxamide => 1-(5'-Phosphoribosyl)-5-formamido-4-imidazolecarboxamide. 10-Formyltetrahydrofolate + 1-(5'-Phosphoribosyl)-5-amino-4-imidazolecarboxamide <=> Tetrahydrofolate + 1-(5'-Phosphoribosyl)-5-formamido-4-imidazolecarboxamide (R04560, EC 2.1.2.3). Catalysed by phosphoribosylaminoimidazolecarboxamide formyltransferase / IMP cyclohydrolase: purH (AOC03_10945).
11) 1-(5'-Phosphoribosyl)-5-formamido-4-imidazolecarboxamide <=> IMP. IMP + H2O <=> 1-(5'-Phosphoribosyl)-5-formamido-4-imidazolecarboxamide (R01127, EC 3.5.4.10). Catalysed by phosphoribosylaminoimidazolecarboxamide formyltransferase / IMP cyclohydrolase: purH.

## Reaction sequence 2 (genes listed for only part of it)
1) AMP => IMP. Reaction R00181. No gene is listed for this step.
2) IMP => Inosine. IMP + H2O <=> Inosine + Orthophosphate (R01126, EC 3.1.3.5). Catalysed by 5'-nucleotidase: AOC03_05325; 5'/3'-nucleotidase: AOC03_02250.
3) From the substrate of step 1: AMP => Adenosine. AMP + H2O <=> Adenosine + Orthophosphate (R00183, EC 3.1.3.5). Catalysed by 5'-nucleotidase: AOC03_05325; 5'/3'-nucleotidase: AOC03_02250.
4) Adenosine => Inosine. Adenosine + H2O <=> Inosine + Ammonia (R01560, EC 3.5.4.4). Catalysed by purine-nucleoside/S-methyl-5'-thioadenosine phosphorylase / adenosine deaminase: AOC03_01965.
5) Inosine <=> Hypoxanthine. Inosine + Orthophosphate <=> Hypoxanthine + alpha-D-Ribose 1-phosphate (R01863, EC 2.4.2.1). Catalysed by purine-nucleoside/S-methyl-5'-thioadenosine phosphorylase / adenosine deaminase: AOC03_01965; purine/pyrimidine-nucleoside phosphorylase: AOC03_06730, AOC03_02430.
6) Hypoxanthine => Xanthine. Hypoxanthine + NAD+ + H2O <=> Xanthine + NADH + H+ (R01768, EC 1.17.1.4). Catalysed by xanthine dehydrogenase small subunit: AOC03_01890; xanthine dehydrogenase large subunit: AOC03_01885.
7) Xanthine => Urate. Xanthine + NAD+ + H2O <=> Urate + NADH + H+ (R02103, EC 1.17.1.4). Catalysed by xanthine dehydrogenase small subunit: AOC03_01890; xanthine dehydrogenase large subunit: AOC03_01885.

## Reaction sequence 3
1) IMP => Xanthosine 5'-phosphate. IMP + NAD+ + H2O <=> Xanthosine 5'-phosphate + NADH + H+ (R01130, EC 1.1.1.205). Catalysed by IMP dehydrogenase: AOC03_11770.
2) Xanthosine 5'-phosphate => GMP. ATP + Xanthosine 5'-phosphate + Ammonia <=> AMP + Diphosphate + GMP (R01230, EC 6.3.5.2). Catalysed by GMP synthase (glutamine-hydrolysing): guaA (AOC03_06500). Alternatively: ATP + Xanthosine 5'-phosphate + L-Glutamine + H2O <=> AMP + Diphosphate + GMP + L-Glutamate (R01231, EC 6.3.5.2). Catalysed by GMP synthase (glutamine-hydrolysing): guaA.
3) GMP <=> GDP. ATP + GMP <=> ADP + GDP (R00332, EC 2.7.4.8). Catalysed by guanylate kinase: AOC03_04095.
4) GDP <=> GTP. ATP + GDP <=> ADP + GTP (R00330, EC 2.7.4.6). Catalysed by nucleoside-diphosphate kinase: AOC03_02310.

## Reaction sequence 4
1) IMP => N6-(1,2-Dicarboxyethyl)-AMP. GTP + IMP + L-Aspartate <=> GDP + Orthophosphate + N6-(1,2-Dicarboxyethyl)-AMP (R01135, EC 6.3.4.4). Catalysed by adenylosuccinate synthase: AOC03_02320.
2) N6-(1,2-Dicarboxyethyl)-AMP => AMP. N6-(1,2-Dicarboxyethyl)-AMP <=> Fumarate + AMP (R01083, EC 4.3.2.2). Catalysed by adenylosuccinate lyase: AOC03_00470.
3) AMP <=> ADP. ATP + AMP <=> 2 ADP (R00127, EC 2.7.4.3). Catalysed by adenylate kinase: AOC03_02975.
4) ADP <=> ATP. ATP + NDP <=> ADP + Nucleoside triphosphate (R00331, EC 2.7.4.6). Catalysed by nucleoside-diphosphate kinase: AOC03_02310.

## Reaction sequence 5
1) ADP => dADP. dADP + Thioredoxin disulfide + H2O <=> Thioredoxin + ADP (R02017, EC 1.17.4.1). Catalysed by ribonucleoside-diphosphate reductase alpha chain: AOC03_02010; ribonucleoside-diphosphate reductase beta chain: AOC03_02025.
2) dADP <=> dATP. ATP + dADP <=> ADP + dATP (R01137, EC 2.7.4.6). Catalysed by nucleoside-diphosphate kinase: AOC03_02310.
3) New starting compound: GDP => dGDP. dGDP + Thioredoxin disulfide + H2O <=> GDP + Thioredoxin (R02019, EC 1.17.4.1). Catalysed by ribonucleoside-diphosphate reductase alpha chain: AOC03_02010; ribonucleoside-diphosphate reductase beta chain: AOC03_02025.
4) dGDP <=> dGTP. ATP + dGDP <=> ADP + dGTP (R01857, EC 2.7.4.6). Catalysed by nucleoside-diphosphate kinase: AOC03_02310.
5) New starting compound: CDP => dCDP. dCDP + Thioredoxin disulfide + H2O <=> Thioredoxin + CDP (R02024, EC 1.17.4.1). Catalysed by ribonucleoside-diphosphate reductase alpha chain: AOC03_02010; ribonucleoside-diphosphate reductase beta chain: AOC03_02025.
6) dCDP => dCTP. ATP + dCDP <=> ADP + dCTP (R02326, EC 2.7.4.6). Catalysed by nucleoside-diphosphate kinase: AOC03_02310.
7) New starting compound: UDP => dUDP. dUDP + Thioredoxin disulfide + H2O <=> Thioredoxin + UDP (R02018, EC 1.17.4.1). Catalysed by ribonucleoside-diphosphate reductase alpha chain: AOC03_02010; ribonucleoside-diphosphate reductase beta chain: AOC03_02025.
8) dUDP => dUTP. ATP + dUDP <=> ADP + dUTP (R02331, EC 2.7.4.6). Catalysed by nucleoside-diphosphate kinase: AOC03_02310.

## Reaction sequence 6
1) GMP => Guanosine. GMP + H2O <=> Guanosine + Orthophosphate (R01227, EC 3.1.3.5). Catalysed by 5'-nucleotidase: AOC03_05325; 5'/3'-nucleotidase: AOC03_02250.
2) Guanosine <=> Guanine. Guanosine + Orthophosphate <=> Guanine + alpha-D-Ribose 1-phosphate (R02147, EC 2.4.2.1). Catalysed by purine-nucleoside/S-methyl-5'-thioadenosine phosphorylase / adenosine deaminase: AOC03_01965; purine/pyrimidine-nucleoside phosphorylase: AOC03_06730, AOC03_02430.
3) Guanine => Xanthine. Guanine + H2O <=> Xanthine + Ammonia (R01676, EC 3.5.4.3). Catalysed by guanine deaminase: AOC03_01875.
4) Xanthine => Urate. Reaction R02103 (AOC03_01890, AOC03_01885), as in step 7 of reaction sequence 2.

## Reaction sequence 7 (genes listed for only part of it)
1) Xanthine => Urate. Reaction R02103 (AOC03_01890, AOC03_01885), as in step 7 of reaction sequence 2.
2) Urate => 5-Hydroxyisourate. Reaction R02106 or R09514. No gene is listed for this step.
3) 5-Hydroxyisourate => 5-Hydroxy-2-oxo-4-ureido-2,5-dihydro-1H-imidazole-5-carboxylate. 5-Hydroxyisourate + H2O <=> 5-Hydroxy-2-oxo-4-ureido-2,5-dihydro-1H-imidazole-5-carboxylate (R06601, EC 3.5.2.17). Catalysed by 5-hydroxyisourate hydrolase: AOC03_08480, AOC03_09450.
4) 5-Hydroxy-2-oxo-4-ureido-2,5-dihydro-1H-imidazole-5-carboxylate => (S)-Allantoin. 5-Hydroxy-2-oxo-4-ureido-2,5-dihydro-1H-imidazole-5-carboxylate <=> (S)-Allantoin + CO2 (R06604, EC 4.1.1.97). Catalysed by 2-oxo-4-hydroxy-4-carboxy-5-ureidoimidazoline decarboxylase: AOC03_09455.
5) (S)-Allantoin <=> Allantoate. (S)-Allantoin + H2O <=> Allantoate (R02425, EC 3.5.2.5). Catalysed by allantoinase: AOC03_09435.
6) Allantoate <=> Urea. Reaction R02422. No gene is listed for this step.

## Further reactions
- D-Ribose 5-phosphate => 5-Phospho-alpha-D-ribose 1-diphosphate. ATP + D-Ribose 5-phosphate <=> AMP + 5-Phospho-alpha-D-ribose 1-diphosphate (R01049, EC 2.7.6.1). Catalysed by ribose-phosphate pyrophosphokinase: AOC03_07340.
- 1-(5'-Phosphoribosyl)-5-amino-4-imidazolecarboxamide <=> 5-Amino-4-imidazolecarboxyamide. 1-(5'-Phosphoribosyl)-5-amino-4-imidazolecarboxamide + Diphosphate <=> 5-Amino-4-imidazolecarboxyamide + 5-Phospho-alpha-D-ribose 1-diphosphate (R04378, EC 2.4.2.7). Catalysed by adenine phosphoribosyltransferase: AOC03_00775.
- Hypoxanthine => IMP. IMP + Diphosphate <=> Hypoxanthine + 5-Phospho-alpha-D-ribose 1-diphosphate (R01132, EC 2.4.2.8). Catalysed by hypoxanthine phosphoribosyltransferase: AOC03_01090.
- dAMP <=> dADP. ATP + dAMP <=> ADP + dADP (R01547, EC 2.7.4.3). Catalysed by adenylate kinase: AOC03_02975.
- dAMP <=> Deoxyadenosine. dAMP + H2O <=> Deoxyadenosine + Orthophosphate (R02088, EC 3.1.3.5). Catalysed by 5'-nucleotidase: AOC03_05325; 5'/3'-nucleotidase: AOC03_02250.
- AMP <=> Adenine. AMP + Diphosphate <=> Adenine + 5-Phospho-alpha-D-ribose 1-diphosphate (R00190, EC 2.4.2.7). Catalysed by adenine phosphoribosyltransferase: AOC03_00775.
- Adenosine <=> Adenine. Adenosine + Orthophosphate <=> Adenine + alpha-D-Ribose 1-phosphate (R01561, EC 2.4.2.1). Catalysed by purine-nucleoside/S-methyl-5'-thioadenosine phosphorylase / adenosine deaminase: AOC03_01965; purine/pyrimidine-nucleoside phosphorylase: AOC03_06730, AOC03_02430.
- Xanthine => Xanthosine 5'-phosphate. Xanthosine 5'-phosphate + Diphosphate <=> Xanthine + 5-Phospho-alpha-D-ribose 1-diphosphate (R02142, EC 2.4.2.8). Catalysed by hypoxanthine phosphoribosyltransferase: AOC03_01090.
- Xanthosine 5'-phosphate => Xanthosine. Xanthosine 5'-phosphate + H2O <=> Xanthosine + Orthophosphate (R02719, EC 3.1.3.5). Catalysed by 5'-nucleotidase: AOC03_05325; 5'/3'-nucleotidase: AOC03_02250.
- Xanthosine <=> Xanthine. Xanthosine + Orthophosphate <=> Xanthine + alpha-D-Ribose 1-phosphate (R02297, EC 2.4.2.1). Catalysed by purine/pyrimidine-nucleoside phosphorylase: AOC03_06730, AOC03_02430.
- (S)-Allantoin <=> (R)(-)-Allantoin (R03925, EC 5.1.99.3). Catalysed by allantoin racemase: AOC03_09100.
- (S)-Ureidoglycine => (S)-Ureidoglycolate. (S)-Ureidoglycine + H2O <=> (S)-Ureidoglycolate + Ammonia (R05554, EC 3.5.3.26). Catalysed by (S)-ureidoglycine aminohydrolase: AOC03_09425.
- (S)-Ureidoglycolate <=> Urea + Glyoxylate. (S)-Ureidoglycolate <=> Glyoxylate + Urea (R00776, EC 4.3.2.3). Catalysed by ureidoglycolate lyase: AOC03_09430.
- Urea => HCO3- + Ammonia. Urea + 2 H2O <=> HCO3- + 2 Ammonia (R13420, EC 3.5.1.5). Catalysed by urease subunit alpha: ureC (AOC03_04000); urease subunit beta: ureB (AOC03_03995); urease subunit gamma: ureA (AOC03_03990).
- Carbamoyl phosphate => HCO3- + Ammonia. ATP + Ammonia + HCO3- <=> ADP + Carbamoyl phosphate + H2O (R00150, EC 2.7.2.2). Catalysed by carbamate kinase: AOC03_11550.
- P1,P4-Bis(5'-adenosyl)tetraphosphate => ADP. P1,P4-Bis(5'-adenosyl)tetraphosphate + H2O <=> 2 ADP (R00125, EC 3.6.1.41). Catalysed by bis(5'-nucleosyl)-tetraphosphatase (symmetrical): AOC03_00310.
- ATP => AMP. ATP + H2O <=> AMP + Diphosphate (R00087, EC 3.6.1.9). Catalysed by nucleoside triphosphate diphosphatase: AOC03_07015.
- ATP => 3',5'-Cyclic AMP. ATP <=> 3',5'-Cyclic AMP + Diphosphate (R00089, EC 4.6.1.1). Catalysed by adenylate cyclase: AOC03_10890.
- 3',5'-Cyclic AMP => AMP. 3',5'-Cyclic AMP + H2O <=> AMP (R00191, EC 3.1.4.53). Catalysed by 3',5'-cyclic-AMP phosphodiesterase: AOC03_05735.
- Guanine => GMP. GMP + Diphosphate <=> Guanine + 5-Phospho-alpha-D-ribose 1-diphosphate (R01229, EC 2.4.2.8). Catalysed by hypoxanthine phosphoribosyltransferase: AOC03_01090.
- dGTP => dGMP. dGTP + H2O <=> dGMP + Diphosphate (R01855, EC 3.6.1.-). Catalysed by XTP/dITP diphosphohydrolase: AOC03_05190.
- dGMP <=> Deoxyguanosine. dGMP + H2O <=> Deoxyguanosine + Orthophosphate (R01968, EC 3.1.3.5). Catalysed by 5'-nucleotidase: AOC03_05325; 5'/3'-nucleotidase: AOC03_02250.
- dGMP <=> dGDP. ATP + dGMP <=> ADP + dGDP (R02090, EC 2.7.4.8). Catalysed by guanylate kinase: AOC03_04095.
- N6-Succino-2-amino-2'-deoxyadenylate => dZMP. N6-Succino-2-amino-2'-deoxyadenylate <=> dZMP + Fumarate (R12851, EC 4.3.2.2). Catalysed by adenylosuccinate lyase: AOC03_00470.
- dZMP => dZDP. dZMP + ATP <=> dZDP + ADP (R12852, EC 2.7.4.8). Catalysed by guanylate kinase: AOC03_04095.
- dZDP => dZTP. dZDP + ATP <=> dZTP + ADP (R12853, EC 2.7.4.6). Catalysed by nucleoside-diphosphate kinase: AOC03_02310.
- dGTP => Deoxyguanosine. dGTP + H2O <=> Deoxyguanosine + Triphosphate (R01856, EC 3.1.5.1). Catalysed by dGTPase: AOC03_02500.
- GTP => GMP. GTP + H2O <=> GMP + Diphosphate (R00426, EC 3.6.1.9). Catalysed by nucleoside triphosphate diphosphatase: AOC03_07015.
- GTP => Guanosine 3'-diphosphate 5'-triphosphate. ATP + GTP <=> AMP + Guanosine 3'-diphosphate 5'-triphosphate (R00429, EC 2.7.6.5). Catalysed by GTP pyrophosphokinase: AOC03_08335; GTP diphosphokinase / guanosine-3',5'-bis(diphosphate) 3'-diphosphatase: AOC03_04105.
- Guanosine 3'-diphosphate 5'-triphosphate <=> Guanosine 3',5'-bis(diphosphate). Guanosine 3'-diphosphate 5'-triphosphate + H2O <=> Guanosine 3',5'-bis(diphosphate) + Orthophosphate (R03409, EC 3.6.1.11, 3.6.1.40). Catalysed by exopolyphosphatase / guanosine-5'-triphosphate,3'-diphosphate pyrophosphatase: AOC03_07275.
- Guanosine 3',5'-bis(diphosphate) <=> GDP. Guanosine 3',5'-bis(diphosphate) + H2O <=> GDP + Diphosphate (R00336, EC 3.1.7.2). Catalysed by GTP diphosphokinase / guanosine-3',5'-bis(diphosphate) 3'-diphosphatase: AOC03_04105.
- GTP => 3',5'-Cyclic GMP. GTP <=> 3',5'-Cyclic GMP + Diphosphate (R00434, EC 4.6.1.1). Catalysed by adenylate cyclase: AOC03_10890.
- IDP <=> ITP. ATP + IDP <=> ADP + ITP (R00722, EC 2.7.4.6). Catalysed by nucleoside-diphosphate kinase: AOC03_02310.
- ITP => IMP. ITP + H2O <=> IMP + Diphosphate (R00720, EC 3.6.1.66). Catalysed by XTP/dITP diphosphohydrolase: AOC03_05190; nucleoside triphosphate diphosphatase: AOC03_07015.
- alpha-D-Ribose 1-phosphate <=> D-Ribose 5-phosphate (R01057, EC 5.4.2.2). Catalysed by phosphomannomutase / phosphoglucomutase: AOC03_03370.
- XTP => Xanthosine 5'-phosphate. XTP + H2O <=> Xanthosine 5'-phosphate + Diphosphate (R02720, EC 3.6.1.66). Catalysed by XTP/dITP diphosphohydrolase: AOC03_05190.
- dIDP <=> dITP. ATP + dIDP <=> ADP + dITP (R03530, EC 2.7.4.6). Catalysed by nucleoside-diphosphate kinase: AOC03_02310.
- dITP => 2'-Deoxyinosine 5'-phosphate. dITP + H2O <=> 2'-Deoxyinosine 5'-phosphate + Diphosphate (R03531, EC 3.6.1.66). Catalysed by XTP/dITP diphosphohydrolase: AOC03_05190.
- 3'-AMP => Adenosine. 3'-AMP + H2O <=> Adenosine + Orthophosphate (R01562, EC 3.1.3.6). Catalysed by 5'/3'-nucleotidase: AOC03_02250.
- Guanosine 3'-phosphate => Guanosine. Guanosine 3'-phosphate + H2O <=> Guanosine + Orthophosphate (R02148, EC 3.1.3.6). Catalysed by 5'/3'-nucleotidase: AOC03_02250.
- Sulfate => Adenylyl sulfate. ATP + Sulfate <=> Diphosphate + Adenylyl sulfate (R00529, EC 2.7.7.4). Catalysed by sulfate adenylyltransferase: sat (AOC03_01740).

Name of this pathway: Purine metabolism - Psychrobacter urativorans
KEGG pathway pur00230
Class: Metabolism > Nucleotide metabolism

## Modules complete in this genome
- De novo purine biosynthesis, PRPP + glutamine => IMP (M00048)
- Adenine ribonucleotide biosynthesis, IMP => ADP,ATP (M00049)
- Guanine ribonucleotide biosynthesis, IMP => GDP,GTP (M00050)
- Deoxyribonucleotide biosynthesis, ADP/GDP/CDP/UDP => dATP/dGTP/dCTP/dUTP (M00053)
- PRPP biosynthesis, ribose-5P => PRPP (M00005)
- Guanine ribonucleotide degradation, GMP => Urate (M00959)
- Adenine ribonucleotide degradation, AMP => Urate (M00958)
